Organism: Mycobacterium shinjukuense. Proteins placed by automatic annotation (unreviewed entries).

Sub-pathway: CDP-diacylglycerol from sn-glycerol 3-phosphate
Step 1 of 3: glycerol-3-phosphate 1-O-acyltransferase (EC 2.3.1.15). Genes: plsB (MSHI_22840, A0A7I7MQ68)
  sn-glycerol 3-phosphate + an acyl-CoA = a 1-acyl-sn-glycero-3-phosphate + CoA [RHEA:15325]
Step 3 of 3: phosphatidate cytidylyltransferase (EC 2.7.7.41). Genes: cdsA (MSHI_22330, A0A7I7MR93)
  a 1,2-diacyl-sn-glycero-3-phosphate + CTP + H(+) = a CDP-1,2-diacyl-sn-glycerol + diphosphate [RHEA:16229]

Pathway: CDP-diacylglycerol biosynthesis (phospholipid metabolism) in Mycobacterium shinjukuense.
